Ubiquinone and other terpenoid-quinone biosynthesis - Lactobacillus mulieris
KEGG pathway lmul00130
Organism: Lactobacillus mulieris (Prokaryotes > Bacteria > Bacilli > Lactobacillus)
Genes are placed on KEGG's reference pathway by orthology. The organism may not use every step.
Only part of this genome's gene assignments is listed here.
Class: Metabolism > Metabolism of cofactors and vitamins

[Reactions]
  Phylloquinone => Phylloquinol. Phylloquinone + NADH + H+ <=> Phylloquinol + NAD+ (R03816, EC 1.6.5.2). Catalysed by NAD(P)H dehydrogenase (quinone): PUW59_07590.
  Menaquinone => Menaquinol. Menaquinone + H+ + NADH <=> Menaquinol + NAD+ (R02964, EC 1.6.5.2). Catalysed by NAD(P)H dehydrogenase (quinone): PUW59_07590.
